Glyoxylate and dicarboxylate metabolism - Shewanella denitrificans
KEGG pathway sdn00630
Organism: Shewanella denitrificans (Prokaryotes > Bacteria > other Gammaproteobacteria > Shewanella)
Projected from a reference pathway through KEGG orthologs, so not all of it need apply to this organism.
Class: Metabolism > Carbohydrate metabolism

[Glyoxylate cycle (module M00012, complete in this genome)]
Step 1: Acetyl-CoA + Oxaloacetate <=> Citrate. Citrate + CoA <=> Acetyl-CoA + H2O + Oxaloacetate (R00351, EC 2.3.3.1, 2.3.3.5). Catalysed by citrate synthase: Sden_2189; 2-methylcitrate synthase: Sden_1665.
Step 2: Citrate <=> cis-Aconitate. Citrate <=> cis-Aconitate + H2O (R01325, EC 4.2.1.3). Catalysed by aconitate hydratase 2 / 2-methylisocitrate dehydratase: Sden_3377.
Step 3: cis-Aconitate <=> Isocitrate. Isocitrate <=> cis-Aconitate + H2O (R01900, EC 4.2.1.3). Catalysed by aconitate hydratase 2 / 2-methylisocitrate dehydratase: Sden_3377.
Step 4: Isocitrate => Glyoxylate. Isocitrate <=> Succinate + Glyoxylate (R00479, EC 4.1.3.1). Catalysed by isocitrate/methylisocitrate lyase: Sden_1246.
Step 5: Acetyl-CoA + Glyoxylate <=> (S)-Malate. (S)-Malate + CoA <=> Acetyl-CoA + H2O + Glyoxylate (R00472, EC 2.3.3.9). Catalysed by malate synthase: Sden_1245.
Step 6: (S)-Malate <=> Oxaloacetate. (S)-Malate + NAD+ <=> Oxaloacetate + NADH + H+ (R00342, EC 1.1.1.37). Catalysed by malate dehydrogenase: Sden_0826.

[Further reactions]
Acetyl-CoA => Acetoacetyl-CoA. 2 Acetyl-CoA <=> CoA + Acetoacetyl-CoA (R00238, EC 2.3.1.9). Catalysed by acetyl-CoA C-acetyltransferase: Sden_1943.
2-Phosphoglycolate => Glycolate. 2-Phosphoglycolate + H2O <=> Glycolate + Orthophosphate (R01334, EC 3.1.3.18). Catalysed by phosphoglycolate phosphatase: Sden_0268, Sden_2300.
Glyoxylate + L-Glutamate => 2-Oxoglutarate + Glycine. Glycine + 2-Oxoglutarate <=> Glyoxylate + L-Glutamate (R00372, EC 2.6.1.44). Catalysed by alanine-glyoxylate transaminase / serine-glyoxylate transaminase / serine-pyruvate transaminase: Sden_0404, Sden_0552.
Glyoxylate => Glycine. L-Alanine + Glyoxylate <=> Pyruvate + Glycine (R00369, EC 2.6.1.44). Catalysed by alanine-glyoxylate transaminase / serine-glyoxylate transaminase / serine-pyruvate transaminase: Sden_0404, Sden_0552.
Glycine => L-Serine. 5,10-Methylenetetrahydrofolate + Glycine + H2O <=> Tetrahydrofolate + L-Serine (R00945, EC 2.1.2.1). Catalysed by glycine hydroxymethyltransferase: Sden_0631, Sden_1142.
L-Serine + Glyoxylate <=> Hydroxypyruvate + Glycine (R00588, EC 2.6.1.45). Catalysed by alanine-glyoxylate transaminase / serine-glyoxylate transaminase / serine-pyruvate transaminase: Sden_0404, Sden_0552.
Hydroxypyruvate => D-Glycerate. D-Glycerate + NAD+ <=> Hydroxypyruvate + NADH + H+ (R01388, EC 1.1.1.29). Catalysed by glycerate dehydrogenase: Sden_2881.
Glycine => Ammonia. Glycine + Tetrahydrofolate + NAD+ <=> 5,10-Methylenetetrahydrofolate + Ammonia + CO2 + NADH + H+ (R01221, EC 1.4.1.27). Catalysed by glycine cleavage system P protein (glycine dehydrogenase): Sden_0835; dihydrolipoyl dehydrogenase: Sden_3381; glycine cleavage system T protein (aminomethyltransferase): Sden_0833; glycine cleavage system H protein: Sden_0834.
Glycolate <=> Glyoxylate. Glycolate + NAD+ <=> Glyoxylate + NADH + H+ (R00717, EC 1.1.1.29). Catalysed by glycerate dehydrogenase: Sden_2881.
L-Glutamate => L-Glutamine. ATP + L-Glutamate + Ammonia <=> ADP + Orthophosphate + L-Glutamine (R00253, EC 6.3.1.2). Catalysed by glutamine synthetase: Sden_3032, Sden_3454.
Acetate => Acetyl-CoA. ATP + Acetate + CoA <=> AMP + Diphosphate + Acetyl-CoA (R00235, EC 6.2.1.1). Catalysed by acetyl-CoA synthetase: Sden_2044.
4-Hydroxy-2-oxoglutarate <=> Pyruvate + Glyoxylate (R00470, EC 4.1.3.42). Catalysed by 2-dehydro-3-deoxyphosphogluconate aldolase / (4S)-4-hydroxy-2-oxoglutarate aldolase: Sden_2076.
N-Formylderivatives => Formate. 10-Formyltetrahydrofolate + H2O <=> Formate + Tetrahydrofolate (R00944, EC 3.5.1.10). Catalysed by formyltetrahydrofolate deformylase: Sden_1549.

[Compounds on the reference map, across all species]
Oxygen; CO2; Ammonia; Pyruvate; Acetyl-CoA; L-Glutamate; 2-Oxoglutarate; Hydrogen peroxide; Oxaloacetate; Glycine; Succinate; Glyoxylate; Formate; L-Glutamine; L-Serine; Succinyl-CoA; Propanoyl-CoA; Butanoyl-CoA; (S)-Malate; Citrate; Glycolate; Hydroxypyruvate; 3-Phospho-D-glycerate; Oxalate; D-Glycerate; Glycolaldehyde; Isocitrate; Oxalyl-CoA; Acetoacetyl-CoA; cis-Aconitate; meso-Tartaric acid; 2-Phospho-D-glycerate; (S)-Methylmalonyl-CoA; Formyl-CoA; Crotonoyl-CoA; Pentanoyl-CoA; (R,R)-Tartaric acid; Dihydroxyfumarate; 2-Phosphoglycolate; 4-Hydroxy-2-oxoglutarate; 2-Hydroxy-3-oxopropanoate; D-Ribulose 1,5-bisphosphate; (R)-Methylmalonyl-CoA; Ethylene glycol; Mesaconate; 3-Ethylmalate; 3-Oxalomalate; 3-Propylmalate; Formyl phosphate; 2-Hydroxy-3-oxoadipate; 2-Hydroxy-3-oxosuccinate; trans-2,3-Epoxysuccinate; (R)-3-Hydroxybutanoyl-CoA; L-threo-3-Methylaspartate; L-Malyl-CoA; L-erythro-3-Methylmalyl-CoA; 2-Methylfumaryl-CoA; N-Formylderivatives; (2S)-Ethylmalonyl-CoA; (2S)-Methylsuccinyl-CoA; (2R)-Ethylmalonyl-CoA

[Modules complete in this genome]
Glyoxylate cycle (M00012)
Glycine cleavage system (M00621)
